Oxalate degradation in Inquilinus limosus

Class: Metabolic intermediate degradation. Proteins placed by automatic annotation (unreviewed entries).

Sub-pathway: CO(2) and formate from oxalate
Step 1 of 2: formyl-CoA transferase (EC 2.8.3.16). Genes: frc (BWR60_35200, A0A211YT81)
  formyl-CoA + oxalate = oxalyl-CoA + formate [RHEA:16545]
